MapMan bin: Multi-process regulation > phosphatidylinositol and inositol phosphate system > degradation > 5-phosphatase activities > type-I inositol-polyphosphate 5-phosphatase
Species: Oryza sativa ssp. indica
Database: MapMan bin assignment (PLAZA 5.0)
Identifier: 27.5.2.4.1
Parent bin: Multi-process regulation > phosphatidylinositol and inositol phosphate system > degradation > 5-phosphatase activities

Genes assigned to this bin (15):
- OsR498G0100282600.01
- OsR498G0101890100.01
- OsR498G0102202600.01
- OsR498G0204788100.01
- OsR498G0305261600.01
- OsR498G0305539600.01
- OsR498G0307193300.01
- OsR498G0509598400.01
- OsR498G0511080700.01
- OsR498G0511248400.01
- OsR498G0611882800.01
- OsR498G0713613000.01
- OsR498G0816112000.01
- OsR498G0917984100.01
- OsR498G1018747300.01
